# Porphyrin metabolism - Persephonella marina
KEGG pathway pmx00860
Organism: Persephonella marina (Prokaryotes > Bacteria > Aquificota > Persephonella)
Genes are placed on KEGG's reference pathway by orthology. The organism may not use every step.
Class: Metabolism > Metabolism of cofactors and vitamins

[Heme biosynthesis, plants and bacteria, glutamate => heme (module M00121, partly present)]
(1) L-Glutamate => L-Glutamyl-tRNA(Glu). Reaction R05578. No gene is listed for this step.
(2) L-Glutamyl-tRNA(Glu) => (S)-4-Amino-5-oxopentanoate. L-Glutamyl-tRNA(Glu) + NADPH + H+ <=> (S)-4-Amino-5-oxopentanoate + tRNA(Glu) + NADP+ (R04109, EC 1.2.1.70). Catalysed by glutamyl-tRNA reductase: hemA (PERMA_1726).
(3) (S)-4-Amino-5-oxopentanoate => 5-Aminolevulinate. 5-Aminolevulinate <=> (S)-4-Amino-5-oxopentanoate (R02272, EC 5.4.3.8). Catalysed by glutamate-1-semialdehyde 2,1-aminomutase: hemL (PERMA_1058).
(4) 5-Aminolevulinate => Porphobilinogen. 2 5-Aminolevulinate <=> Porphobilinogen + 2 H2O (R00036, EC 4.2.1.24). Catalysed by porphobilinogen synthase: hemB (PERMA_0460).
(5) Porphobilinogen => Hydroxymethylbilane. 4 Porphobilinogen + H2O <=> Hydroxymethylbilane + 4 Ammonia (R00084, EC 2.5.1.61). Catalysed by hydroxymethylbilane synthase: hemC (PERMA_0444).
(6) Hydroxymethylbilane => Uroporphyrinogen III. Hydroxymethylbilane <=> Uroporphyrinogen III + H2O (R03165, EC 4.2.1.75). Catalysed by uroporphyrinogen-III synthase: hemD (PERMA_1098).
(7) Uroporphyrinogen III => Coproporphyrinogen III. Uroporphyrinogen III <=> Coproporphyrinogen III + 4 CO2 (R03197, EC 4.1.1.37). Catalysed by uroporphyrinogen decarboxylase: hemE (PERMA_0946).
(8) Coproporphyrinogen III => Protoporphyrinogen IX. Coproporphyrinogen III + 2 S-Adenosyl-L-methionine <=> Protoporphyrinogen IX + 2 CO2 + 2 L-Methionine + 2 5'-Deoxyadenosine (R06895, EC 1.3.98.3). Catalysed by oxygen-independent coproporphyrinogen III oxidase: hemN (PERMA_1329).
(9) Protoporphyrinogen IX => Protoporphyrin. Protoporphyrinogen IX + 3 Acceptor <=> Protoporphyrin + 3 Reduced acceptor (R12605, EC 1.3.99.-). Catalysed by protoporphyrinogen IX oxidase: PERMA_0389.
(10) Protoporphyrin => Heme. Protoporphyrin + Fe2+ <=> Heme + 2 H+ (R00310, EC 4.98.1.1). Catalysed by protoporphyrin/coproporphyrin ferrochelatase: hemH (PERMA_1671).

[Siroheme biosynthesis, glutamyl-tRNA => siroheme (module M00846, partly present)]
(1) L-Glutamyl-tRNA(Glu) => (S)-4-Amino-5-oxopentanoate. Reaction R04109 (hemA), as in step 2 of module M00121.
(2) (S)-4-Amino-5-oxopentanoate => 5-Aminolevulinate. Reaction R02272 (hemL), as in step 3 of module M00121.
(3) 5-Aminolevulinate => Porphobilinogen. Reaction R00036 (hemB), as in step 4 of module M00121.
(4) Porphobilinogen => Hydroxymethylbilane. Reaction R00084 (hemC), as in step 5 of module M00121.
(5) Hydroxymethylbilane => Uroporphyrinogen III. Reaction R03165 (hemD), as in step 6 of module M00121.
(6) Uroporphyrinogen III => Precorrin 2. 2 S-Adenosyl-L-methionine + Uroporphyrinogen III <=> 2 S-Adenosyl-L-homocysteine + Precorrin 2 (R03194, EC 2.1.1.107). Catalysed by uroporphyrin-III C-methyltransferase: cobA (PERMA_0310).
(7) Precorrin 2 => Sirohydrochlorin. Precorrin 2 + NAD+ <=> Sirohydrochlorin + NADH + H+ (R03947, EC 1.3.1.76). Catalysed by precorrin-2 dehydrogenase: PERMA_0893.
(8) Sirohydrochlorin => Siroheme. Reaction R02864. No gene is listed for this step.

[Further reactions]
- Cob(II)yrinate a,c diamide => Adenosyl cobyrinate a,c diamide. 2 ATP + 2 Cob(II)yrinate a,c diamide + [Reduced NADPH---hemoprotein reductase] <=> 2 Triphosphate + 2 Adenosyl cobyrinate a,c diamide + [Oxidized NADPH---hemoprotein reductase] (R12184, EC 2.5.1.17). Catalysed by cob(I)alamin adenosyltransferase: PERMA_0861.
- Coproporphyrin III => Fe-coproporphyrin III. Fe-coproporphyrin III + 2 H+ <=> Coproporphyrin III + Fe2+ (R11329, EC 4.99.1.9). Catalysed by protoporphyrin/coproporphyrin ferrochelatase: hemH.
- Siroheme => 12,18-Didecarboxysiroheme. Siroheme <=> 12,18-Didecarboxysiroheme + 2 CO2 (R12000, EC 4.1.1.111). Catalysed by siroheme decarboxylase: PERMA_0311.
- Cob(I)yrinate a,c diamide => Adenosyl cobyrinate a,c diamide. Cob(I)yrinate a,c diamide + ATP <=> Adenosyl cobyrinate a,c diamide + Triphosphate (R05220, EC 2.5.1.17). Catalysed by cob(I)alamin adenosyltransferase: PERMA_0861.
- Uroporphyrinogen I => Coproporphyrinogen I. Uroporphyrinogen I <=> Coproporphyrinogen I + 4 CO2 (R04972, EC 4.1.1.37). Catalysed by uroporphyrinogen decarboxylase: hemE.
- Fe2+ => Fe3+. Oxygen + 4 Fe2+ + 4 H+ <=> 4 Fe3+ + 2 H2O (R00078, EC 1.16.3.1). Catalysed by bacterioferritin: PERMA_0115.
- Dihydro-heme d1 => Heme d1. Dihydro-heme d1 + Acceptor <=> Heme d1 + Reduced acceptor (R12698). Catalysed by dihydro-heme d1 dehydrogenase: PERMA_0307.
- Cob(I)alamin => Cobamide coenzyme. ATP + Cob(I)alamin <=> Triphosphate + Cobamide coenzyme (R01492, EC 2.5.1.17). Catalysed by cob(I)alamin adenosyltransferase: PERMA_0861.
- Cobinamide => Adenosyl cobinamide. ATP + Cobinamide <=> Triphosphate + Adenosyl cobinamide (R07268, EC 2.5.1.17). Catalysed by cob(I)alamin adenosyltransferase: PERMA_0861.
